PAX5: predicted functional interactions
Reactome functional interaction network. Organism: Homo sapiens.

- PAX5 has a predicted functional interaction (classifier score) with HMBOX1 (0.91), HOXC8 (0.91), TBP (0.96).